Organism: Brumimicrobium glaciale. Proteins placed by automatic annotation (unreviewed entries).

Other members. Genes: ERX46_16455 (A0A4V1WF03)

Pathway: UDP-alpha-D-xylose biosynthesis (nucleotide-sugar biosynthesis) in Brumimicrobium glaciale.
